Organism: Thermosulfurimonas marina SU872, genome GCF_012317585.1 (Thermodesulfobacteriota); 7 of 12 orthologous groups of one pathway present.

- ModA, ABC-type molybdate transport system, periplasmic component (COG0725): FVE67_RS00960 (WP_168718807.1, 285 aa), FVE67_RS08295 (WP_168720131.1, 286 aa)
- MoaA, GTP 3',8-cyclase MoaA (COG2896; EC 4.1.99.22): FVE67_RS02860 (WP_168719160.1, 319 aa)
- MoaC, Molybdenum cofactor biosynthesis enzyme MoaC (COG0315; EC 4.6.1.17): FVE67_RS07545 (WP_168719999.1, 166 aa)
- MobA, Molybdopterin-guanine dinucleotide biosynthesis protein A (COG0746; EC 2.7.7.77): FVE67_RS03095 (WP_168719199.1, 215 aa)
- MobB, Molybdopterin-guanine dinucleotide biosynthesis adapter protein (COG1763): FVE67_RS02145 (WP_168719033.1, 220 aa)
- MoeA, Molybdopterin Mo-transferase (COG0303; EC 2.10.1.1): FVE67_RS08970 (WP_210534600.1, 343 aa)
- MoaB, Molybdopterin adenylyltransferase MoaB/MogA (COG0521; EC 2.7.7.75): FVE67_RS01520 (WP_168718915.1, 162 aa)
Not found in this genome: ModB (COG4149), ModC (COG4148), MoaE (COG0314), MoaD (COG1977), ThiF (COG0476)

Pathway or system: Molybdopterin biosynthesis.
